Organism: Penicillium griseofulvum. Proteins placed by automatic annotation (unreviewed entries).

Sub-pathway: (R)-pantoate from 3-methyl-2-oxobutanoate
Step 1 of 2: 3-methyl-2-oxobutanoate hydroxymethyltransferase (EC 2.1.2.11). Genes: PGRI_019440 (A0A135LGH9), PGRI_005660 (A0A135LX34)
  (6R)-5,10-methylene-5,6,7,8-tetrahydrofolate + 3-methyl-2-oxobutanoate + H2O = 2-dehydropantoate + (6S)-5,6,7,8-tetrahydrofolate [RHEA:11824]

Sub-pathway: (R)-pantothenate from (R)-pantoate and beta-alanine
Step 1 of 1: pantoate--beta-alanine ligase (AMP-forming) (EC 6.3.2.1). Genes: PGRI_014280 (A0A135LF14)
  (R)-pantoate + beta-alanine + ATP = (R)-pantothenate + AMP + diphosphate + H(+) [RHEA:10912]

Pathway: (R)-pantothenate biosynthesis (cofactor biosynthesis) in Penicillium griseofulvum.
